# MAPK signaling pathway - yeast - Ustilaginoidea virens
KEGG pathway uvi04011
Organism: Ustilaginoidea virens (Eukaryotes > Fungi > Ascomycetes > Sordariomycetes)
Genes are placed on KEGG's reference pathway by orthology. The organism may not use every step.
Only part of this genome's gene assignments is listed here.
Class: Environmental Information Processing > Signal transduction

[Interactions and regulation (reference wiring, genes placed by orthology)]
* UV8b_01520 inhibits UV8b_06425.
* UV8b_06425 activates UV8b_03788/UV8b_05903 and UV8b_06913.
* UV8b_06470 activates UV8b_04866 by phosphorylation.
* UV8b_04866 activates UV8b_03045 by phosphorylation.
* UV8b_03045 activates UV8b_06913 and UV8b_02834 by phosphorylation.
* UV8b_02834 binds UV8b_04334.
* UV8b_07865 activates UV8b_03788/UV8b_05903.
* UV8b_00467 activates UV8b_04473 by phosphorylation.
* UV8b_04165 activates UV8b_05589/UV8b_07252.
* UV8b_05589/UV8b_07252 activates UV8b_04473 and UV8b_06913.
* UV8b_02817 activates UV8b_00381 by phosphorylation.
* UV8b_00381 activates UV8b_02812 and UV8b_00240.
* UV8b_00381 indirectly inhibits UV8b_02916.
* UV8b_02916 activates the complex of UV8b_00486 + UV8b_01438 by dephosphorylation.
* UV8b_02812 induces expression of UV8b_06341.
* UV8b_00240 induces expression of UV8b_06341.
* UV8b_06425 activates UV8b_03788/UV8b_05903.
* UV8b_03788/UV8b_05903 activates UV8b_06470 by phosphorylation.
* UV8b_06470 activates UV8b_02207 by phosphorylation.
* UV8b_02207 activates UV8b_04241 by phosphorylation.
* UV8b_04241 inhibits UV8b_07350 and UV8b_00771 by phosphorylation.
* UV8b_00771 inhibits UV8b_00129.
* UV8b_00129 inhibits the complex of UV8b_00486 + UV8b_01438 by phosphorylation.
* UV8b_02087 activates UV8b_02207 by phosphorylation.
* UV8b_07874 inhibits UV8b_04241 by dephosphorylation.
* UV8b_06425 activates UV8b_02964/UV8b_03949.
* UV8b_02834 binds UV8b_02200.

[Genes]
* UV8b_03608 (66064386): glycerol-3-phosphate dehydrogenase (NAD+) [K00006; EC 1.1.1.8]
* UV8b_06341 (66067118): 1,3-beta-glucan synthase [K00706; EC 2.4.1.34]
* UV8b_02394 (66063172): phosphatidylinositol 4-kinase A [K00888; EC 2.7.1.67]
* UV8b_05110 (66065888): 1-phosphatidylinositol-4-phosphate 5-kinase [K00889; EC 2.7.1.68]
* UV8b_07294 (66068071): casein kinase 1 [K02218; EC 2.7.11.1]
* UV8b_00771 (66061549): type II protein arginine methyltransferase [K02516; EC 2.1.1.320]
* UV8b_02916 (66063694): M-phase inducer tyrosine phosphatase [K02555; EC 3.1.3.48]
* UV8b_04473 (66065251): classical protein kinase C alpha type [K02677; EC 2.7.11.13]
* UV8b_00129 (66060907): mitosis inhibitor protein kinase SWE1 [K03114; EC 2.7.11.1]
* UV8b_02807 (66063585): catalase [K03781; EC 1.11.1.6]
* UV8b_07184 (66067961): catalase [K03781; EC 1.11.1.6]
* UV8b_03045 (66063823): mitogen-activated protein kinase 1/3 [K04371; EC 2.7.11.24]
* UV8b_06425 (66067202): cell division control protein 42 [K04393]
* UV8b_04241 (66065019): p38 MAP kinase [K04441; EC 2.7.11.24]
* UV8b_00381 (66061159): mitogen-activated protein kinase 7 [K04464; EC 2.7.11.24]
* UV8b_05589 (66066366): Ras homolog gene family, member A [K04513]
* UV8b_07252 (66068029): Ras homolog gene family, member A [K04513]
* UV8b_07865 (66068642): guanine nucleotide-binding protein G(I)/G(S)/G(T) subunit beta-1 [K04536]
* UV8b_00486 (66061264): cyclin-dependent kinase [K04563; EC 2.7.11.22]
* UV8b_00467 (66061245): 3-phosphoinositide dependent protein kinase-1 [K06276; EC 2.7.11.1]
* UV8b_02964 (66063742): 14-3-3 protein epsilon [K06630]
* UV8b_03949 (66064727): 14-3-3 protein epsilon [K06630]
* UV8b_00240 (66061018): regulatory protein SWI6 [K06648]
* UV8b_02817 (66063595): mitogen-activated protein kinase kinase [K08294; EC 2.7.12.2]
* UV8b_07350 (66068127): ATF/CREB family transcription factor [K09051]
* UV8b_02200 (66062978): transcriptional enhancer factor [K09448]
* UV8b_04846 (66065624): E3 ubiquitin-protein ligase NEDD4 [K10591; EC 2.3.2.26]
* UV8b_02834 (66063612): transcription factor STE12 [K11215]
* UV8b_04866 (66065644): mitogen-activated protein kinase kinase [K11226; EC 2.7.12.2]
* UV8b_02207 (66062985): mitogen-activated protein kinase kinase [K11227; EC 2.7.12.2]
* UV8b_06470 (66067247): mitogen-activated protein kinase kinase kinase [K11228; EC 2.7.11.25]
* UV8b_02087 (66062865): mitogen-activated protein kinase kinase kinase [K11230; EC 2.7.11.25]
* UV8b_03379 (66064157): osomolarity two-component system, sensor histidine kinase SLN1 [K11231; EC 2.7.13.3]
* UV8b_06913 (66067690): cytokinesis protein [K11238]
* UV8b_04334 (66065112): pheromone receptor transcription factor [K12412]
* UV8b_02812 (66063590): RNA polymerase II-associated factor 1 [K15174]
* UV8b_07874 (66068651): protein phosphatase PTC1 [K19704; EC 3.1.3.16]
* UV8b_03788 (66064566): serine/threonine-protein kinase CLA4 [K19833; EC 2.7.11.1]
* UV8b_05903 (66066680): serine/threonine-protein kinase CLA4 [K19833; EC 2.7.11.1]
* UV8b_04229 (66065007): GTPase-activating protein SST2 [K19838]
* UV8b_01520 (66062298): Rho-type GTPase-activating protein 1/2 [K19839]
* UV8b_04165 (66064943): RHO1 GDP-GTP exchange protein 1/2 [K19842]
* UV8b_07521 (66068298): protein OPY2 [K19850]
* UV8b_01438 (66062216): G2/mitotic-specific cyclin 2 [K23469]
